A KEGG organism pathway
Organism: Staphylococcus delphini (Prokaryotes > Bacteria > Bacilli > Staphylococcus)
Projected from a reference pathway through KEGG orthologs, so not all of it need apply to this organism.

Reactions
* L-Tyrosine <=> 3-(4-Hydroxyphenyl)pyruvate. L-Tyrosine + 2-Oxoglutarate <=> 3-(4-Hydroxyphenyl)pyruvate + L-Glutamate (R00734, EC 2.6.1.9). Catalysed by histidinol-phosphate aminotransferase: hisC_2 (NCTC12225_02240), hisC_1 (NCTC12225_00298).
* Prephenate => 3-(4-Hydroxyphenyl)pyruvate. Prephenate + NAD+ <=> 3-(4-Hydroxyphenyl)pyruvate + CO2 + NADH + H+ (R01728, EC 1.3.1.12). Catalysed by prephenate dehydrogenase: tyrC (NCTC12225_01615).

The pathway described above: Novobiocin biosynthesis - Staphylococcus delphini
KEGG pathway sdp00401
Class: Metabolism > Biosynthesis of other secondary metabolites
